Organism: Streptomyces aquilus. Proteins placed by automatic annotation (unreviewed entries).

Sub-pathway: pyridoxine 5'-phosphate from D-erythrose 4-phosphate
Step 3 of 5: phosphoserine transaminase (EC 2.6.1.52). Genes: serC (EJC51_22550, A0A3Q9BWE9)
  O-phospho-L-serine + 2-oxoglutarate = 3-phosphooxypyruvate + L-glutamate [RHEA:14329]
  4-(phosphooxy)-L-threonine + 2-oxoglutarate = (R)-3-hydroxy-2-oxo-4-phosphooxybutanoate + L-glutamate [RHEA:16573]

Pathway: pyridoxine 5'-phosphate biosynthesis (cofactor biosynthesis) in Streptomyces aquilus.
